beta-Alanine metabolism - Corallococcus coralloides
KEGG pathway ccx00410
Organism: Corallococcus coralloides (Prokaryotes > Bacteria > Myxococcota > Corallococcus)
The steps and any description are KEGG's general ones. This genome's genes are matched to them by orthology.
Class: Metabolism > Metabolism of other amino acids

## Reactions
  Propanoyl-CoA <=> Propenoyl-CoA. Electron-transferring flavoprotein + Propanoyl-CoA <=> Reduced electron-transferring flavoprotein + Propenoyl-CoA (R04432, EC 1.3.8.1). Catalysed by butyryl-CoA dehydrogenase: yngJ2 (COCOR_04188).
  Propanoyl-CoA <=> Propenoyl-CoA. Propanoyl-CoA + Oxygen <=> Propenoyl-CoA + Hydrogen peroxide (R12356, EC 1.3.3.6). Catalysed by acyl-CoA oxidase: mmgC3 (COCOR_07019).
  Propenoyl-CoA <=> 3-Hydroxypropionyl-CoA. 3-Hydroxypropionyl-CoA <=> Propenoyl-CoA + H2O (R03045, EC 4.2.1.17). Catalysed by 3-hydroxyacyl-CoA dehydrogenase / enoyl-CoA hydratase / 3-hydroxybutyryl-CoA epimerase: fadJ1 (COCOR_02168), fadJ (COCOR_02198).
  3-Oxopropanoate => Acetyl-CoA. 3-Oxopropanoate + CoA + NAD+ <=> Acetyl-CoA + CO2 + NADH + H+ (R00705, EC 1.2.1.18, 1.2.1.27). Catalysed by malonate-semialdehyde dehydrogenase (acetylating) / methylmalonate-semialdehyde dehydrogenase: mmsA (COCOR_00098).
  3-Oxopropanoate => Acetyl-CoA. 3-Oxopropanoate + CoA + NADP+ <=> Acetyl-CoA + CO2 + NADPH + H+ (R00706, EC 1.2.1.18). Catalysed by malonate-semialdehyde dehydrogenase (acetylating) / methylmalonate-semialdehyde dehydrogenase: mmsA.
  beta-Alanine => Pantothenate. ATP + (R)-Pantoate + beta-Alanine <=> AMP + Diphosphate + Pantothenate (R02473, EC 6.3.2.1). Catalysed by pantoate--beta-alanine ligase: panC (COCOR_06035).
  L-Aspartate => beta-Alanine. L-Aspartate <=> beta-Alanine + CO2 (R00489, EC 4.1.1.11). Catalysed by aspartate 1-decarboxylase: panD (COCOR_07411).
  3-Aminopropanal => beta-Alanine. 3-Aminopropanal + NAD+ + H2O <=> beta-Alanine + NADH + H+ (R00904, EC 1.2.1.3). Catalysed by aldehyde dehydrogenase (NAD+): alkH (COCOR_00535), alkH1 (COCOR_00536), ywdH (COCOR_02167), dhaS (COCOR_06121).
  4-Aminobutyraldehyde => 4-Aminobutanoate. 4-Aminobutyraldehyde + NAD+ + H2O <=> 4-Aminobutanoate + NADH + H+ (R02549, EC 1.2.1.3). Catalysed by aldehyde dehydrogenase (NAD+): alkH, alkH1, ywdH, dhaS.
